Thiamine diphosphate biosynthesis in Blastococcus mobilis

Class: Cofactor biosynthesis. Proteins placed by automatic annotation (unreviewed entries).

Sub-pathway: 4-amino-2-methyl-5-diphosphomethylpyrimidine from 5-amino-1-(5-phospho-D-ribosyl)imidazole
Step 2 of 3: hydroxymethylpyrimidine kinase (EC 2.7.1.49); phosphooxymethylpyrimidine kinase (EC 2.7.4.7). Genes: SAMN06272737_118106 (A0A238Y9V9), SAMN06272737_12641 (A0A238ZB80), SAMN06272737_12859 (A0A238ZGC4)
  4-amino-5-hydroxymethyl-2-methylpyrimidine + ATP = 4-amino-2-methyl-5-(phosphooxymethyl)pyrimidine + ADP + H(+) [RHEA:23096]
  4-amino-2-methyl-5-(phosphooxymethyl)pyrimidine + ATP = 4-amino-2-methyl-5-(diphosphooxymethyl)pyrimidine + ADP [RHEA:19893]

Sub-pathway: 4-methyl-5-(2-phosphoethyl)-thiazole from 5-(2-hydroxyethyl)-4-methylthiazole
Step 1 of 1: hydroxyethylthiazole kinase (EC 2.7.1.50). Genes: thiM (SAMN06272737_12861, A0A238ZGY0)
  5-(2-hydroxyethyl)-4-methylthiazole + ATP = 4-methyl-5-(2-phosphooxyethyl)-thiazole + ADP + H(+) [RHEA:24212]

Sub-pathway: thiamine phosphate from 4-amino-2-methyl-5-diphosphomethylpyrimidine and 4-methyl-5-(2-phosphoethyl)-thiazole
Step 1 of 1: thiamine phosphate synthase (EC 2.5.1.3). Genes: thiE (SAMN06272737_118111, A0A238Y9W0)
  2-[(2R,5Z)-2-carboxy-4-methylthiazol-5(2H)-ylidene]ethyl phosphate + 4-amino-2-methyl-5-(diphosphooxymethyl)pyrimidine + 2 H(+) = thiamine phosphate + CO2 + diphosphate [RHEA:47844]
  2-(2-carboxy-4-methylthiazol-5-yl)ethyl phosphate + 4-amino-2-methyl-5-(diphosphooxymethyl)pyrimidine + 2 H(+) = thiamine phosphate + CO2 + diphosphate [RHEA:47848]
  4-methyl-5-(2-phosphooxyethyl)-thiazole + 4-amino-2-methyl-5-(diphosphooxymethyl)pyrimidine + H(+) = thiamine phosphate + diphosphate [RHEA:22328]
Step 1 of 1: thiamine phosphate synthase (EC 2.5.1.3). Genes: thiE (SAMN06272737_12860, A0A238ZI59)
  2-(2-carboxy-4-methylthiazol-5-yl)ethyl phosphate + 4-amino-2-methyl-5-(diphosphooxymethyl)pyrimidine + 2 H(+) = thiamine phosphate + CO2 + diphosphate [RHEA:47848]
  2-[(2R,5Z)-2-carboxy-4-methylthiazol-5(2H)-ylidene]ethyl phosphate + 4-amino-2-methyl-5-(diphosphooxymethyl)pyrimidine + 2 H(+) = thiamine phosphate + CO2 + diphosphate [RHEA:47844]
  4-methyl-5-(2-phosphooxyethyl)-thiazole + 4-amino-2-methyl-5-(diphosphooxymethyl)pyrimidine + H(+) = thiamine phosphate + diphosphate [RHEA:22328]

Sub-pathway: thiamine diphosphate from thiamine phosphate
Step 1 of 1: thiamine-phosphate kinase (EC 2.7.4.16). Genes: thiL (SAMN06272737_10747, A0A238WBC3)
  thiamine phosphate + ATP = thiamine diphosphate + ADP [RHEA:15913]

Not placed at a step:
Member: glycine oxidase (EC 1.4.3.19). Genes: SAMN06272737_118110 (A0A238YB18)
  glycine + O2 + H2O = glyoxylate + H2O2 + NH4(+) [RHEA:11532]
Member: phosphomethylpyrimidine synthase (EC 4.1.99.17). Genes: thiC (SAMN06272737_12857, A0A238ZH41)
  5-amino-1-(5-phospho-beta-D-ribosyl)imidazole + S-adenosyl-L-methionine = 4-amino-2-methyl-5-(phosphooxymethyl)pyrimidine + CO + 5'-deoxyadenosine + formate + L-methionine + 3 H(+) [RHEA:24840]
Member: thiazole synthase (EC 2.8.1.10). Genes: thiG (SAMN06272737_118108, A0A238Y937)
  [ThiS sulfur-carrier protein]-C-terminal-Gly-aminoethanethioate + 2-iminoacetate + 1-deoxy-D-xylulose 5-phosphate = [ThiS sulfur-carrier protein]-C-terminal Gly-Gly + 2-[(2R,5Z)-2-carboxy-4-methylthiazol-5(2H)-ylidene]ethyl phosphate + 2 H2O + H(+) [RHEA:26297]
